Proton-coupled folate transporter (IP12271p, CG30345, UniProt A1Z7R4)

Organism: Drosophila melanogaster

Transport:
Folic acid: Extracellular Space <=> Cytoplasm; transporter in Cell Membrane